Transport, Inner Membrane in Niabella ginsenosidivorans BS26
Subsystem of EMBL GEMs Niabella ginsenosidivorans BS26, a genome-scale metabolic model of Niabella ginsenosidivorans BS26. It holds 134 reactions and 48 genes.
The model file names no subsystems; reactions are grouped by the subsystem or pathway that their identifiers have in BiGG, VMH, KEGG or MetaCyc, so a group may be only a fragment of its pathway.

- 1,2-Diacyl-sn-glycerol (didodecanoyl, n-C12:0) [periplasm] → 1,2-Diacyl-sn-glycerol (didodecanoyl, n-C12:0) [cytosol]. 1,2 diacylglycerol transport via flipping (periplasm to cytoplasm, n-C12:0), no gene assigned.
- 1,2-Diacyl-sn-glycerol (ditetradecanoyl, n-C14:0) [periplasm] → 1,2-Diacyl-sn-glycerol (ditetradecanoyl, n-C14:0) [cytosol]. 1,2 diacylglycerol transport via flipping (periplasm to cytoplasm, n-C14:0), no gene assigned.
- 1,2-Diacyl-sn-glycerol (ditetradec-7-enoyl, n-C14:1) [periplasm] → 1,2-Diacyl-sn-glycerol (ditetradec-7-enoyl, n-C14:1) [cytosol]. 1,2 diacylglycerol transport via flipping (periplasm to cytoplasm, n-C14:1), no gene assigned.
- 1,2-Diacyl-sn-glycerol (dihexadec-9-enoyl, n-C16:1) [periplasm] → 1,2-Diacyl-sn-glycerol (dihexadec-9-enoyl, n-C16:1) [cytosol]. 1,2 diacylglycerol transport via flipping (periplasm to cytoplasm, n-C16:1), no gene assigned.
- 1,2-Diacyl-sn-glycerol (dioctadecanoyl, n-C18:0) [periplasm] → 1,2-Diacyl-sn-glycerol (dioctadecanoyl, n-C18:0) [cytosol]. 1,2 diacylglycerol transport via flipping (periplasm to cytoplasm, n-C18:0), no gene assigned.
- 1,2-Diacyl-sn-glycerol (dioctadec-11-enoyl, n-C18:1) [periplasm] → 1,2-Diacyl-sn-glycerol (dioctadec-11-enoyl, n-C18:1) [cytosol]. 1,2 diacylglycerol transport via flipping (periplasm to cytoplasm, n-C18:1), no gene assigned.
- 2-hexadecanoyl-sn-glycerol 3-phosphate [periplasm] → 2-hexadecanoyl-sn-glycerol 3-phosphate [cytosol]. 2-Acyl-sn-glycero-3-phosphatidate (n-C16:0) transporter via facilitated diffusion (periplasm), no gene assigned.
- 2-Acyl-sn-glycero-3-phosphoethanolamine (n-C12:0) [periplasm] → 2-Acyl-sn-glycero-3-phosphoethanolamine (n-C12:0) [cytosol]. 2-Acyl-sn-glycero-3-phosphoethanolamine (n-C12:0) transporter via facilitated diffusion (periplasm), no gene assigned.
- 2-Acyl-sn-glycero-3-phosphoethanolamine (n-C14:0) [periplasm] → 2-Acyl-sn-glycero-3-phosphoethanolamine (n-C14:0) [cytosol]. 2-Acyl-sn-glycero-3-phosphoethanolamine (n-C14:0) transporter via facilitated diffusion (periplasm), no gene assigned.
- 2-Acyl-sn-glycero-3-phosphoethanolamine (n-C14:1) [periplasm] → 2-Acyl-sn-glycero-3-phosphoethanolamine (n-C14:1) [cytosol]. 2-Acyl-sn-glycero-3-phosphoethanolamine (n-C14:1) transporter via facilitated diffusion (periplasm), no gene assigned.
- 2-Acyl-sn-glycero-3-phosphoethanolamine (n-C16:0) [periplasm] → 2-Acyl-sn-glycero-3-phosphoethanolamine (n-C16:0) [cytosol]. 2-Acyl-sn-glycero-3-phosphoethanolamine (n-C16:0) transporter via facilitated diffusion (periplasm), no gene assigned.
- 2-Acyl-sn-glycero-3-phosphoethanolamine (n-C18:0) [periplasm] → 2-Acyl-sn-glycero-3-phosphoethanolamine (n-C18:0) [cytosol]. 2-Acyl-sn-glycero-3-phosphoethanolamine (n-C18:0) transporter via facilitated diffusion (periplasm), no gene assigned.
- 2-Acyl-sn-glycero-3-phosphoglycerol (n-C12:0) [periplasm] → 2-Acyl-sn-glycero-3-phosphoglycerol (n-C12:0) [cytosol]. 2-Acyl-sn-glycero-3-phosphoglycerol (n-C12:0) transporter via facilitated diffusion (periplasm), no gene assigned.
- 2-Acyl-sn-glycero-3-phosphoglycerol (n-C14:0) [periplasm] → 2-Acyl-sn-glycero-3-phosphoglycerol (n-C14:0) [cytosol]. 2-Acyl-sn-glycero-3-phosphoglycerol (n-C14:0) transporter via facilitated diffusion (periplasm), no gene assigned.
- 2-Acyl-sn-glycero-3-phosphoglycerol (n-C14:1) [periplasm] → 2-Acyl-sn-glycero-3-phosphoglycerol (n-C14:1) [cytosol]. 2-Acyl-sn-glycero-3-phosphoglycerol (n-C14:1) transporter via facilitated diffusion (periplasm), no gene assigned.
- 2-Acyl-sn-glycero-3-phosphoglycerol (n-C16:1) [periplasm] → 2-Acyl-sn-glycero-3-phosphoglycerol (n-C16:1) [cytosol]. 2-Acyl-sn-glycero-3-phosphoglycerol (n-C16:1) transporter via facilitated diffusion (periplasm), no gene assigned.
- 2-Acyl-sn-glycero-3-phosphoglycerol (n-C18:0) [periplasm] → 2-Acyl-sn-glycero-3-phosphoglycerol (n-C18:0) [cytosol]. 2-Acyl-sn-glycero-3-phosphoglycerol (n-C18:0) transporter via facilitated diffusion (periplasm), no gene assigned.
- 2-Acyl-sn-glycero-3-phosphoglycerol (n-C18:1) [periplasm] → 2-Acyl-sn-glycero-3-phosphoglycerol (n-C18:1) [cytosol]. 2-Acyl-sn-glycero-3-phosphoglycerol (n-C18:1) transporter via facilitated diffusion (periplasm), no gene assigned.
- H+ [periplasm] + 2-Dehydro-D-gluconate [periplasm] → H+ [cytosol] + 2-Dehydro-D-gluconate [cytosol]. 2DHGLCNkt tpp, no gene assigned.
- H+ [periplasm] + 3-Oxoadipate [periplasm] ⇌ H+ [cytosol] + 3-Oxoadipate [cytosol]. 3OXOADPt LPAREN pp RPAREN, no gene assigned.
- H+ [periplasm] + 4-Hydroxyphenylacetate [periplasm] → H+ [cytosol] + 4-Hydroxyphenylacetate [cytosol]. 4 hydroxyphenylacetate transport in via proton symport periplasm, encoded by WP_067755703.1 or WP_084490465.1.
- 5-Dehydro-D-gluconate [periplasm] + H+ [periplasm] ⇌ 5-Dehydro-D-gluconate [cytosol] + H+ [cytosol]. 5-Dehydro-D-gluconate transport via proton symport, reversible (periplasm), encoded by WP_067760230.1.
- Acetate [periplasm] + H+ [periplasm] ⇌ Acetate [cytosol] + H+ [cytosol]. Acetate reversible transport via proton symport (periplasm), encoded by WP_067756591.1.
- Acetate [periplasm] + Sodium [periplasm] ⇌ Acetate [cytosol] + Sodium [cytosol]. Na+/Acetate symport (periplasm), encoded by WP_067755320.1.
- Adenosine [periplasm] + H+ [periplasm] ⇌ Adenosine [cytosol] + H+ [cytosol]. Adenosine transport in via proton symport (periplasm), encoded by WP_067756798.1.
- L-Arabinose [cytosol] + H+ [periplasm] → H+ [cytosol] + L-Arabinose [periplasm]. L-arabinose transport via proton antiport (periplasm), encoded by WP_067759220.1.
- Arsenite [cytosol] + Sodium [periplasm] → Sodium [cytosol] + Arsenite [periplasm]. Arsenite transporter via sodium antiport (periplasm), no gene assigned.
- H+ [periplasm] + Arsenate [periplasm] ⇌ Arsenate [cytosol] + H+ [cytosol]. Arsenate reversible transport via symport (periplasm), encoded by WP_067760637.1.
- L-Aspartate [periplasm] + 2 H+ [periplasm] → L-Aspartate [cytosol] + 2 H+ [cytosol]. Aspartate transport via proton symport (2 H) (periplasm), encoded by WP_067756591.1.
- L-Aspartate [periplasm] + H+ [periplasm] → L-Aspartate [cytosol] + H+ [cytosol]. L-aspartate transport in via proton symport (periplasm), encoded by WP_067753473.1.
- H+ [periplasm] + Butanol [periplasm] ⇌ H+ [cytosol] + Butanol [cytosol]. Butanol transport via proton symport (periplasm), no gene assigned.
- ATP [cytosol] + H2O [cytosol] + Butanesulfonate [periplasm] → ADP [cytosol] + Butanesulfonate [cytosol] + H+ [cytosol] + Phosphate [cytosol]. Butanesulfonate transport via ABC system (periplasm), no gene assigned.
- H+ [periplasm] + Benzoate [periplasm] → H+ [cytosol] + Benzoate [cytosol]. Benzoate transport in via proton symport (periplasm), encoded by WP_067756591.1 or WP_067760210.1.
- CO2 [periplasm] ⇌ CO2 [cytosol]. CO2 transporter via diffusion (periplasm), spontaneous (no gene).
- ATP [cytosol] + H2O [cytosol] + L-Carnitine [periplasm] → ADP [cytosol] + L-Carnitine [cytosol] + H+ [cytosol] + Phosphate [cytosol]. L-carnitine transport via ABC system (periplasm), no gene assigned.
- L-Carnitine [periplasm] + H+ [periplasm] ⇌ L-Carnitine [cytosol] + H+ [cytosol]. L-carnitine outward transport (H+ antiport), encoded by WP_067751565.1 or WP_067755259.1.
- D-Carnitine [periplasm] + H+ [periplasm] ⇌ D-Carnitine [cytosol] + H+ [cytosol]. D-carnitine outward transport (H+ antiport), encoded by WP_067751565.1 or WP_067755259.1.
- ATP [cytosol] + H2O [cytosol] + Chromate [periplasm] → ADP [cytosol] + H+ [cytosol] + Phosphate [cytosol] + Chromate [cytosol]. Chromate transport via ABC system (periplasm), no gene assigned.
- L-Cysteine [cytosol] → L-Cysteine [periplasm]. L-cysteine export via facilitated transport, encoded by WP_084490409.1.
- Cytidine [periplasm] + H+ [periplasm] ⇌ Cytidine [cytosol] + H+ [cytosol]. Cytidine transport in via proton symport (periplasm), encoded by WP_067756798.1.
- Deoxyadenosine [periplasm] + H+ [periplasm] → Deoxyadenosine [cytosol] + H+ [cytosol]. Deoxyadenosine transport in via proton symport (periplasm), encoded by WP_067756798.1.
- D-Alanine [periplasm] + H+ [periplasm] → D-Alanine [cytosol] + H+ [cytosol]. D-alanine transport in via proton symport (periplasm), no gene assigned.
- H+ [periplasm] + D Arabinose [cytosol] → H+ [cytosol] + D Arabinose [periplasm]. D-arabinose transport via proton antiport (periplasm), encoded by WP_067756770.1 or WP_067759220.1.
- Deoxycytidine [periplasm] + H+ [periplasm] → Deoxycytidine [cytosol] + H+ [cytosol]. Deoxycytidine transport in via proton symport (periplasm), encoded by WP_067756798.1.
- Deoxyguanosine [periplasm] + H+ [periplasm] → Deoxyguanosine [cytosol] + H+ [cytosol]. Deoxyguanosine transport in via proton symport (periplasm), encoded by WP_067756798.1.
- Deoxyinosine [periplasm] + H+ [periplasm] → Deoxyinosine [cytosol] + H+ [cytosol]. Deoxyinosine transport in via proton symport (periplasm), encoded by WP_067756798.1.
- Deoxyuridine [periplasm] + H+ [periplasm] → Deoxyuridine [cytosol] + H+ [cytosol]. Deoxyuridine transport in via proton symport (periplasm), encoded by WP_067756798.1.
- ATP [cytosol] + H2O [cytosol] + Ethanesulfonate [periplasm] → ADP [cytosol] + Ethanesulfonate [cytosol] + H+ [cytosol] + Phosphate [cytosol]. Ethanesulfonate transport via ABC system (periplasm), no gene assigned.
- Ethanol [periplasm] ⇌ Ethanol [cytosol]. Ethanol reversible transport via diffusion (periplasm), spontaneous (no gene).
- ATP [cytosol] + Coenzyme A [cytosol] + H+ [periplasm] + Isobutyrate [periplasm] → AMP [cytosol] + H+ [cytosol] + Diphosphate [cytosol] + Isobutyryl-CoA [cytosol]. Fatty-acid--CoA ligase (isobutanoate transport via vectoral Co-A coupling), no gene assigned.
- GTP [cytosol] + H2O [cytosol] + Fe3+ [periplasm] → Fe3+ [cytosol] + GDP [cytosol] + H+ [cytosol] + Phosphate [cytosol]. Iron (III) transport via ABC system (GTP) (periplasm), encoded by WP_067759655.1.
- Enterochelin [cytosol] + H+ [periplasm] → H+ [cytosol] + Enterochelin [periplasm]. Enterochelin transport (secretion), encoded by WP_067754750.1.
- Formate [cytosol] → Formate [periplasm]. Formate transport via diffusion (cytoplasm to periplasm), no gene assigned.
- L-Fucose [periplasm] + H+ [periplasm] ⇌ L-Fucose [cytosol] + H+ [cytosol]. L-fucose transport via proton symport (periplasm), encoded by WP_067756758.1.
- Fumarate [periplasm] + 2 H+ [periplasm] → Fumarate [cytosol] + 2 H+ [cytosol]. Fumarate transport via proton symport (2 H) (periplasm), encoded by WP_067756591.1.
- L-Galactonate [periplasm] + H+ [periplasm] → L-Galactonate [cytosol] + H+ [cytosol]. L-galactonate transport via proton symport (periplasm), encoded by WP_084490465.1.
- D-Galactarate [periplasm] + H+ [periplasm] ⇌ D-Galactarate [cytosol] + H+ [cytosol]. D-galactarte transport via proton symport, reversible (periplasm), encoded by WP_067754091.1.
- D-Galacturonate [periplasm] + H+ [periplasm] ⇌ D-Galacturonate [cytosol] + H+ [cytosol]. D-galacturonate transport via proton symport, reversible (periplasm), encoded by WP_067754091.1 or WP_067759067.1.
- D-Gluconate [periplasm] + H+ [periplasm] ⇌ D-Gluconate [cytosol] + H+ [cytosol]. D-gluconate transport via proton symport, reversible (periplasm), encoded by WP_067760230.1 or WP_067762522.1.
- D-Glucarate [periplasm] + H+ [periplasm] ⇌ D-Glucarate [cytosol] + H+ [cytosol]. D-glucarate transport via proton symport, reversible (periplasm), encoded by WP_067754091.1.
- D-Glucuronate [periplasm] + H+ [periplasm] ⇌ D-Glucuronate [cytosol] + H+ [cytosol]. D-glucuronate transport via proton symport, reversible (periplasm), encoded by WP_067754091.1 or WP_067759067.1.
- L-Glutamate [periplasm] + H+ [periplasm] ⇌ L-Glutamate [cytosol] + H+ [cytosol]. L-glutamate transport via proton symport, reversible (periplasm), encoded by WP_067753473.1.
- (R)-Glycerate [periplasm] + H+ [periplasm] ⇌ (R)-Glycerate [cytosol] + H+ [cytosol]. D-glycerate transport via proton symport, reversible (periplasm), encoded by WP_067754091.1.
- Glycolate [periplasm] + H+ [periplasm] ⇌ Glycolate [cytosol] + H+ [cytosol]. Glycolate transport via proton symport, reversible (periplasm), encoded by WP_067754788.1.
- Glycolate [periplasm] + Sodium [periplasm] → Glycolate [cytosol] + Sodium [cytosol]. Glycolate transport via sodium symport (periplasm), encoded by WP_067755320.1.
- Glycerol [cytosol] ⇌ Glycerol [periplasm]. Glycerol transport via channel (periplasm), encoded by WP_067756753.1 (can also be spontaneous).
- Guanosine [periplasm] + H+ [periplasm] → Guanosine [cytosol] + H+ [cytosol]. Guanosine transport in via proton symport (periplasm), encoded by WP_067756798.1.
- H2O [periplasm] ⇌ H2O [cytosol]. H2O transport via diffusion (periplasm), encoded by WP_067755944.1 (can also be spontaneous).
- H+ [periplasm] + L-Histidine [periplasm] ⇌ H+ [cytosol] + L-Histidine [cytosol]. L-histidine reversible transport via proton symport (periplasm), encoded by WP_067754873.1.
- H+ [periplasm] + L-Idonate [periplasm] ⇌ H+ [cytosol] + L-Idonate [cytosol]. L-idonate transport via proton symport, reversible (periplasm) (EC 3.6.3), encoded by WP_067760230.1.
- Myo-Inositol [periplasm] + Sodium [periplasm] → Myo-Inositol [cytosol] + Sodium [cytosol]. Na+/myo-inositol symporter (periplasm), encoded by WP_067756151.1.
- H+ [periplasm] + Inosine [periplasm] ⇌ H+ [cytosol] + Inosine [cytosol]. Inosine transport in via proton symport (periplasm), encoded by WP_067756798.1.
- ATP [cytosol] + H2O [cytosol] + Isethionic acid [periplasm] → ADP [cytosol] + H+ [cytosol] + Isethionic acid [cytosol] + Phosphate [cytosol]. Isethionate transport via ABC system (periplasm), no gene assigned.
- ATP [cytosol] + H2O [cytosol] + KDO(2)-lipid IV(A) [cytosol] → ADP [cytosol] + H+ [cytosol] + Phosphate [cytosol] + KDO(2)-lipid IV(A) [periplasm]. KDO(2)-lipid IV A transport via ABC system (periplasm), encoded by WP_067758188.1 or WP_067761134.1.
- Lactose [cytosol] + H+ [periplasm] → H+ [cytosol] + Lactose [periplasm]. Lactose transport via proton aniport (periplasm), encoded by WP_067759220.1.
- H+ [periplasm] + L-Lyxose [periplasm] → H+ [cytosol] + L-Lyxose [cytosol]. L-Lyxose transport via proton symport (periplasm), encoded by WP_067757428.1.
- 2 H+ [periplasm] + D-Malate [periplasm] → 2 H+ [cytosol] + D-Malate [cytosol]. D-Malate transport via proton symport (2 H) (periplasm), encoded by WP_067756591.1.
- 2 H+ [periplasm] + L-Malate [periplasm] → 2 H+ [cytosol] + L-Malate [cytosol]. Malate transport via proton symport (2 H) (periplasm), encoded by WP_067756591.1.
- Melibiose [cytosol] + H+ [periplasm] → H+ [cytosol] + Melibiose [periplasm]. Melibiose transport in via antiport (periplasm), encoded by WP_067759220.1.
- Methanol [periplasm] ⇌ Methanol [cytosol]. Methanol reversible transport via diffusion (periplasm), spontaneous (no gene).
- ATP [cytosol] + H2O [cytosol] + Methanesulfonate [periplasm] → ADP [cytosol] + H+ [cytosol] + Methanesulfonate [cytosol] + Phosphate [cytosol]. Methanesulfonate transport via ABC system (periplasm), no gene assigned.
- H+ [periplasm] + Nitrate [periplasm] → H+ [cytosol] + Nitrate [cytosol]. Nitrate transport in via proton symport (periplasm), no gene assigned.
- 2 H+ [periplasm] + Oxaloacetate [periplasm] → 2 H+ [cytosol] + Oxaloacetate [cytosol]. Oxaloacetate transport via proton symport 2 H  periplasm, encoded by WP_067756591.1.
- 2 H+ [periplasm] + Orotate [periplasm] → 2 H+ [cytosol] + Orotate [cytosol]. Orotate transport via proton symport (2 H) (periplasm), encoded by WP_067756591.1.
- ATP [cytosol] + H2O [cytosol] + 1,2-didodecanoyl-sn-glycerol 3-phosphate [cytosol] → ADP [cytosol] + H+ [cytosol] + Phosphate [cytosol] + 1,2-didodecanoyl-sn-glycerol 3-phosphate [periplasm]. Phosphatidate transport via ABC system (n-C12:0, periplasm), encoded by WP_067758188.1 or WP_067761134.1 or WP_067762484.1.
- ATP [cytosol] + H2O [cytosol] + 1,2-ditetradecanoyl-sn-glycerol 3-phosphate [cytosol] → ADP [cytosol] + H+ [cytosol] + Phosphate [cytosol] + 1,2-ditetradecanoyl-sn-glycerol 3-phosphate [periplasm]. Phosphatidate transport via ABC system (n-C14:0, periplasm), encoded by WP_067758188.1 or WP_067761134.1 or WP_067762484.1.
- ATP [cytosol] + H2O [cytosol] + 1,2-ditetradec-7-enoyl-sn-glycerol 3-phosphate [cytosol] → ADP [cytosol] + H+ [cytosol] + Phosphate [cytosol] + 1,2-ditetradec-7-enoyl-sn-glycerol 3-phosphate [periplasm]. Phosphatidate transport via ABC system (n-C14:1, periplasm), encoded by WP_067758188.1 or WP_067761134.1 or WP_067762484.1.
- ATP [cytosol] + H2O [cytosol] + 1,2-dihexadecanoyl-sn-glycerol 3-phosphate [cytosol] → ADP [cytosol] + H+ [cytosol] + Phosphate [cytosol] + 1,2-dihexadecanoyl-sn-glycerol 3-phosphate [periplasm]. Phosphatidate transport via ABC system (n-C16:0, periplasm), encoded by WP_067758188.1 or WP_067761134.1 or WP_067762484.1.
- ATP [cytosol] + H2O [cytosol] + 1,2-dihexadec-9-enoyl-sn-glycerol 3-phosphate [cytosol] → ADP [cytosol] + H+ [cytosol] + Phosphate [cytosol] + 1,2-dihexadec-9-enoyl-sn-glycerol 3-phosphate [periplasm]. Phosphatidate transport via ABC system (n-C16:1, periplasm), encoded by WP_067758188.1 or WP_067761134.1 or WP_067762484.1.
- ATP [cytosol] + H2O [cytosol] + 1,2-dioctadecanoyl-sn-glycerol 3-phosphate [cytosol] → ADP [cytosol] + H+ [cytosol] + Phosphate [cytosol] + 1,2-dioctadecanoyl-sn-glycerol 3-phosphate [periplasm]. Phosphatidate transport via ABC system (n-C18:0, periplasm), encoded by WP_067758188.1 or WP_067761134.1 or WP_067762484.1.
- ATP [cytosol] + H2O [cytosol] + 1,2-dioctadec-11-enoyl-sn-glycerol 3-phosphate [cytosol] → ADP [cytosol] + H+ [cytosol] + Phosphate [cytosol] + 1,2-dioctadec-11-enoyl-sn-glycerol 3-phosphate [periplasm]. Phosphatidate transport via ABC system (n-C18:1, periplasm), encoded by WP_067758188.1 or WP_067761134.1 or WP_067762484.1.
- Sodium [periplasm] + Phenylacetic acid [periplasm] ⇌ Sodium [cytosol] + Phenylacetic acid [cytosol]. Phenylacetic acid transport via sodium symport MSF, no gene assigned.
- ATP [cytosol] + H2O [cytosol] + Phosphatidylethanolamine (didodecanoyl, n-C12:0) [cytosol] → ADP [cytosol] + H+ [cytosol] + Phosphate [cytosol] + Phosphatidylethanolamine (didodecanoyl, n-C12:0) [periplasm]. Phosphatidylethanolamine transport via ABC system (n-C12:0, periplasm), encoded by WP_067758188.1 or WP_067761134.1 or WP_067762484.1.
- ATP [cytosol] + H2O [cytosol] + Phosphatidylethanolamine (ditetradecanoyl, n-C14:0) [cytosol] → ADP [cytosol] + H+ [cytosol] + Phosphate [cytosol] + Phosphatidylethanolamine (ditetradecanoyl, n-C14:0) [periplasm]. Phosphatidylethanolamine transport via ABC system (n-C14:0, periplasm), encoded by WP_067758188.1 or WP_067761134.1 or WP_067762484.1.
- ATP [cytosol] + H2O [cytosol] + Phosphatidylethanolamine (ditetradec-7-enoyl, n-C14:1) [cytosol] → ADP [cytosol] + H+ [cytosol] + Phosphate [cytosol] + Phosphatidylethanolamine (ditetradec-7-enoyl, n-C14:1) [periplasm]. Phosphatidylethanolamine transport via ABC system (n-C14:1, periplasm), encoded by WP_067758188.1 or WP_067761134.1 or WP_067762484.1.
- ATP [cytosol] + H2O [cytosol] + Phosphatidylethanolamine (dihexadecanoyl, n-C16:0) [cytosol] → ADP [cytosol] + H+ [cytosol] + Phosphate [cytosol] + Phosphatidylethanolamine (dihexadecanoyl, n-C16:0) [periplasm]. Phosphatidylethanolamine transport via ABC system (n-C16:0, periplasm), encoded by WP_067758188.1 or WP_067761134.1 or WP_067762484.1.
- ATP [cytosol] + H2O [cytosol] + Phosphatidylethanolamine (dihexadec-9enoyl, n-C16:1) [cytosol] → ADP [cytosol] + H+ [cytosol] + Phosphate [cytosol] + Phosphatidylethanolamine (dihexadec-9enoyl, n-C16:1) [periplasm]. Phosphatidylethanolamine transport via ABC system (n-C16:1, periplasm), encoded by WP_067758188.1 or WP_067761134.1 or WP_067762484.1.
- ATP [cytosol] + H2O [cytosol] + Phosphatidylethanolamine (dioctadecanoyl, n-C18:0) [cytosol] → ADP [cytosol] + H+ [cytosol] + Phosphate [cytosol] + Phosphatidylethanolamine (dioctadecanoyl, n-C18:0) [periplasm]. Phosphatidylethanolamine transport via ABC system (n-C18:0, periplasm), encoded by WP_067758188.1 or WP_067761134.1 or WP_067762484.1.
- ATP [cytosol] + H2O [cytosol] + Phosphatidylethanolamine (dioctadec-11-enoyl, n-C18:1) [cytosol] → ADP [cytosol] + H+ [cytosol] + Phosphate [cytosol] + Phosphatidylethanolamine (dioctadec-11-enoyl, n-C18:1) [periplasm]. Phosphatidylethanolamine transport via ABC system (n-C18:1, periplasm), encoded by WP_067758188.1 or WP_067761134.1 or WP_067762484.1.
- ATP [cytosol] + H2O [cytosol] + Phosphatidylglycerol (ditetradec-7-enoyl, n-C14:1) [cytosol] → ADP [cytosol] + H+ [cytosol] + Phosphate [cytosol] + Phosphatidylglycerol (ditetradec-7-enoyl, n-C14:1) [periplasm]. Phosphatidylglycerol transport via ABC system (n-C14:1, periplasm), encoded by WP_067758188.1 or WP_067761134.1 or WP_067762484.1.
- ATP [cytosol] + H2O [cytosol] + Phosphatidylglycerophosphate (didodecanoyl, n-C12:0) [cytosol] → ADP [cytosol] + H+ [cytosol] + Phosphate [cytosol] + Phosphatidylglycerophosphate (didodecanoyl, n-C12:0) [periplasm]. Phosphatidylglycerophosphate transport via ABC system (n-C12:0, periplasm), encoded by WP_067758188.1 or WP_067761134.1 or WP_067762484.1.
- ATP [cytosol] + H2O [cytosol] + Phosphatidylglycerophosphate (ditetradecanoyl, n-C14:0) [cytosol] → ADP [cytosol] + H+ [cytosol] + Phosphate [cytosol] + Phosphatidylglycerophosphate (ditetradecanoyl, n-C14:0) [periplasm]. Phosphatidylglycerophosphate transport via ABC system (n-C14:0, periplasm), encoded by WP_067758188.1 or WP_067761134.1 or WP_067762484.1.
- ATP [cytosol] + H2O [cytosol] + Phosphatidylglycerophosphate (ditetradec-7-enoyl, n-C14:1) [cytosol] → ADP [cytosol] + H+ [cytosol] + Phosphate [cytosol] + Phosphatidylglycerophosphate (ditetradec-7-enoyl, n-C14:1) [periplasm]. Phosphatidylglycerophosphate transport via ABC system (n-C14:1, periplasm), encoded by WP_067758188.1 or WP_067761134.1 or WP_067762484.1.
- ATP [cytosol] + H2O [cytosol] + Phosphatidylglycerophosphate (dihexadec-9-enoyl, n-C16:1) [cytosol] → ADP [cytosol] + H+ [cytosol] + Phosphate [cytosol] + Phosphatidylglycerophosphate (dihexadec-9-enoyl, n-C16:1) [periplasm]. Phosphatidylglycerophosphate transport via ABC system (n-C16:1, periplasm), encoded by WP_067758188.1 or WP_067761134.1 or WP_067762484.1.
- ATP [cytosol] + H2O [cytosol] + Phosphatidylglycerophosphate (dioctadecanoyl, n-C18:0) [cytosol] → ADP [cytosol] + H+ [cytosol] + Phosphate [cytosol] + Phosphatidylglycerophosphate (dioctadecanoyl, n-C18:0) [periplasm]. Phosphatidylglycerophosphate transport via ABC system (n-C18:0, periplasm), encoded by WP_067758188.1 or WP_067761134.1 or WP_067762484.1.
- ATP [cytosol] + H2O [cytosol] + Phosphatidylglycerophosphate (dioctadec-11-enoyl, n-C18:1) [cytosol] → ADP [cytosol] + H+ [cytosol] + Phosphate [cytosol] + Phosphatidylglycerophosphate (dioctadec-11-enoyl, n-C18:1) [periplasm]. Phosphatidylglycerophosphate transport via ABC system (n-C18:1, periplasm), encoded by WP_067758188.1 or WP_067761134.1 or WP_067762484.1.
- H+ [periplasm] + L-Phenylalanine [periplasm] ⇌ H+ [cytosol] + L-Phenylalanine [cytosol]. L-phenylalanine reversible transport via proton symport (periplasm), encoded by WP_067754873.1 or WP_067758704.1.
- Sodium [periplasm] + Propionate (n-C3:0) [periplasm] → Sodium [cytosol] + Propionate (n-C3:0) [cytosol]. Na+/Propionate symporter (periplasm), encoded by WP_067751985.1.
- H+ [periplasm] + L-Proline [periplasm] ⇌ H+ [cytosol] + L-Proline [cytosol]. L-proline reversible transport via proton symport (periplasm), encoded by WP_067751565.1 or WP_067755259.1.
- Sodium [periplasm] + L-Proline [periplasm] → Sodium [cytosol] + L-Proline [cytosol]. Na+/Proline-L symporter (periplasm), encoded by WP_067751985.1.
- H+ [periplasm] + L-Rhamnose [periplasm] → H+ [cytosol] + L-Rhamnose [cytosol]. L-rhamnose transport via proton symport (periplasm), encoded by WP_067757428.1.
- H+ [periplasm] + Shikimate [periplasm] → H+ [cytosol] + Shikimate [cytosol]. Shikimate transport in via proton symport (periplasm), encoded by WP_067751565.1.
- 2 H+ [periplasm] + Succinate [periplasm] → 2 H+ [cytosol] + Succinate [cytosol]. Succinate transport via proton symport (2 H) (periplasm), encoded by WP_067756591.1.
- ATP [cytosol] + H2O [cytosol] + Sulfoacetate [periplasm] → ADP [cytosol] + H+ [cytosol] + Phosphate [cytosol] + Sulfoacetate [cytosol]. Sulfoacetate transport via ABC system (periplasm), no gene assigned.
- D-tartrate [periplasm] ⇌ D-tartrate [cytosol]. D Tartrate facilitated transport periplasm, no gene assigned.
- ATP [cytosol] + H2O [cytosol] + Taurine [periplasm] → ADP [cytosol] + H+ [cytosol] + Phosphate [cytosol] + Taurine [cytosol]. Taurine transport via ABC system (periplasm) (EC 3.6.3.36), no gene assigned.
- H+ [periplasm] + Thymidine [periplasm] ⇌ H+ [cytosol] + Thymidine [cytosol]. Thymidine transport in via proton symport (periplasm), encoded by WP_067756798.1.
- H+ [periplasm] + L-Tryptophan [periplasm] ⇌ H+ [cytosol] + L-Tryptophan [cytosol]. L-tryptophan reversible transport via proton symport (periplasm), encoded by WP_067754873.1.
- H+ [periplasm] + L-Tyrosine [periplasm] ⇌ H+ [cytosol] + L-Tyrosine [cytosol]. L-tyrosine reversible transport via proton symport (periplasm), encoded by WP_067754873.1 or WP_067758704.1.
- Urea [periplasm] ⇌ Urea [cytosol]. Urea transport via facilitate diffusion (periplasm), encoded by WP_067756753.1.
- H+ [periplasm] + Uridine [periplasm] ⇌ H+ [cytosol] + Uridine [cytosol]. Uridine transport in via proton symport (periplasm), encoded by WP_067756798.1.
- H+ [periplasm] + Xanthosine [periplasm] ⇌ H+ [cytosol] + Xanthosine [cytosol]. Xanthosine transport via proton symport (periplasm), encoded by WP_067756798.1.
- H+ [periplasm] + D-Xylose [periplasm] → H+ [cytosol] + D-Xylose [cytosol]. D-xylose transport in via proton symport (periplasm), encoded by WP_067756547.1 or WP_067759430.1.
- Cadmium [cytosol] + H+ [periplasm] + Potassium [periplasm] → H+ [cytosol] + Potassium [cytosol] + Cadmium [periplasm]. Cadmium (Cd+2) transport out via proton antiport (periplasm), encoded by WP_067754847.1 and WP_067755572.1 and WP_067757834.1 and WP_084489982.1.
- Potassium [cytosol] + Ammonium [periplasm] → Ammonium [cytosol] + Potassium [periplasm]. Ammonium transport out via K+ antiport (periplasm), encoded by WP_067757844.1.
- Co2+ [cytosol] + H+ [periplasm] + Potassium [periplasm] → H+ [cytosol] + Potassium [cytosol] + Co2+ [periplasm]. Cobalt transport out via proton antiporter (periplasm), encoded by WP_067754847.1 and WP_067755572.1 and WP_067757834.1 and WP_084489982.1.
- Fe2+ [cytosol] + H+ [periplasm] + Potassium [periplasm] → H+ [cytosol] + Potassium [cytosol] + Fe2+ [periplasm]. Iron(II) transport out via antiport (periplasm), encoded by WP_067754847.1 and WP_067755572.1 and WP_067757834.1 and WP_084489982.1.
- GTP [cytosol] + H2O [cytosol] + Fe2+ [periplasm] → Fe2+ [cytosol] + GDP [cytosol] + H+ [cytosol] + Phosphate [cytosol]. Iron (II) transport via ABC system (GTP) (periplasm), encoded by WP_067759655.1.
- Nickel [cytosol] + H+ [periplasm] + Potassium [periplasm] → H+ [cytosol] + Potassium [cytosol] + Nickel [periplasm]. Nickel transport out via antiport (periplasm), encoded by WP_067754847.1 and WP_067755572.1 and WP_067757834.1 and WP_084489982.1.
- Zinc [cytosol] + H+ [periplasm] + Potassium [periplasm] → H+ [cytosol] + Potassium [cytosol] + Zinc [periplasm]. Zinc transport out via antiport (periplasm), encoded by WP_067754847.1 and WP_067755572.1 and WP_067757834.1 and WP_084489982.1.
- ATP [cytosol] + Reduced glutathione [cytosol] + H2O [cytosol] → ADP [cytosol] + H+ [cytosol] + Phosphate [cytosol] + Reduced glutathione [periplasm]. Glutathione export via ABC system (cytoplasm to periplasm), encoded by WP_067761009.1.
- ATP [cytosol] + H2O [cytosol] + Reduced glutathione [periplasm] → ADP [cytosol] + Reduced glutathione [cytosol] + H+ [cytosol] + Phosphate [cytosol]. Reduced glutathione via ABC system (periplasm), encoded by WP_067752618.1 and WP_067755523.1 and WP_067758606.1 and WP_067762510.1.
- H+ [cytosol] + Indole [cytosol] → H+ [periplasm] + Indole [periplasm]. Indole transport via proton symport, irreversible (periplasm), encoded by WP_067761740.1 or (WP_067752493.1 and WP_067752496.1) or (WP_067752496.1 and WP_067761738.1) or (WP_067752493.1 and WP_067752496.1 and WP_067752595.1).
- H+ [periplasm] + Indole [periplasm] ⇌ H+ [cytosol] + Indole [cytosol]. Indole transport via proton symport, reversible (periplasm), no gene assigned.